Organism: Glaesserella parasuis SH0165. Proteins placed by automatic annotation (unreviewed entries).

Member: 6-carboxytetrahydropterin synthase (EC 4.1.2.50). Genes: pts (HAPS_1386, B8F6L4)
  7,8-dihydroneopterin 3'-triphosphate + H2O = 6-carboxy-5,6,7,8-tetrahydropterin + triphosphate + acetaldehyde + 2 H(+) [RHEA:27966]
Member: 7-carboxy-7-deazaguanine synthase (EC 4.3.99.3). Genes: nrdG (HAPS_1385, B8F6L3)
  6-carboxy-5,6,7,8-tetrahydropterin + H(+) = 7-carboxy-7-carbaguanine + NH4(+) [RHEA:27974]

Pathway: 7-cyano-7-deazaguanine biosynthesis (purine metabolism) in Glaesserella parasuis SH0165.
